Pathway: Caprolactam degradation - Pseudoalteromonas translucida KMM 520
KEGG pathway ptn00930
Organism: Pseudoalteromonas translucida KMM 520 (Prokaryotes > Bacteria > other Gammaproteobacteria > Pseudoalteromonas)
Projected from a reference pathway through KEGG orthologs, so not all of it need apply to this organism.
Class: Metabolism > Xenobiotics biodegradation and metabolism

Reactions:
  5-Carboxy-2-pentenoyl-CoA => (3S)-3-Hydroxyadipyl-CoA. 5-Carboxy-2-pentenoyl-CoA + H2O <=> (3S)-3-Hydroxyadipyl-CoA (R06942, EC 4.2.1.17). Catalysed by enoyl-CoA hydratase: PTRA_a1011; 3-hydroxyacyl-CoA dehydrogenase / enoyl-CoA hydratase / 3-hydroxybutyryl-CoA epimerase: fadJ (PTRA_a1112); 3-hydroxyacyl-CoA dehydrogenase / enoyl-CoA hydratase / 3-hydroxybutyryl-CoA epimerase / enoyl-CoA isomerase: fadB (PTRA_a0014).
  (3S)-3-Hydroxyadipyl-CoA => 3-Oxoadipyl-CoA. (3S)-3-Hydroxyadipyl-CoA + NAD+ <=> 3-Oxoadipyl-CoA + NADH + H+ (R06941, EC 1.1.1.35). Catalysed by 3-hydroxyacyl-CoA dehydrogenase / enoyl-CoA hydratase / 3-hydroxybutyryl-CoA epimerase: fadJ; 3-hydroxyacyl-CoA dehydrogenase / enoyl-CoA hydratase / 3-hydroxybutyryl-CoA epimerase / enoyl-CoA isomerase: fadB.

Compounds on the reference map, across all species:
Cyclohexanone; Cyclohexylamine; Cyclohexanol; 2-Hydroxycyclohexan-1-one; N-(6-Aminohexanoyl)-6-aminohexanoate; epsilon-Caprolactone; 3-Oxoadipyl-CoA; 6-Aminohexanoate; Cyclohexylsulfamate; 6-Hydroxyhexan-6-olide; trans-1,2-Cyclohexanediol; 1,8-Diazacyclotetradecane-2,9-dione; Adipate semialdehyde; 6-Hydroxyhexanoic acid; Adipate; Cyclohexane-1,2-dione; epsilon-Caprolactam; Cyclohexane; N-Cyclohexylformamide; Cyclohexyl isocyanide; cis-1,2-Cyclohexanediol; Adipyl-CoA; 5-Carboxy-2-pentenoyl-CoA; (3S)-3-Hydroxyadipyl-CoA; [N-(6-Aminohexanoyl)]n; 6-Aminohexanoate cyclic oligomer

Related pathways:
  Benzoate degradation
